# Lactiplantibacillus plantarum SRCM101518

Carbohydrate-active enzymes of this genome, by CAZy family (locus or protein name [GenBank protein]).
Taxonomy ID: 1590
Lineage: cellular organisms; Bacteria; Bacillati; Bacillota; Bacilli; Lactobacillales; Lactobacillaceae; Lactiplantibacillus
Glycoside Hydrolases (GH) in 62 proteins; GlycosylTransferases (GT) in 34 proteins; Carbohydrate Esterases (CE) in 1 proteins; Auxiliary Activitys (AA) in 1 proteins; Carbohydrate-Binding Modules (CBM) in 12 proteins

GH1
  C7M40_02809 (Bgla_4) [QHM50835.1]
  C7M40_02119 (GmuD) [QHM50153.1]
  C7M40_02621 (BglC) [QHM50651.1]
  C7M40_01686 (Bgla_1) [QHM49721.1]
  C7M40_02209 (Bglh_3) (fragment) [QHM50243.1]
  C7M40_02521 (Bgla_2) [QHM50551.1]
  C7M40_02808 (Bgla_3) [QHM50834.1]
  C7M40_02207 (Bglh_2) [QHM50241.1]
  C7M40_02224 (Bglh_5) [QHM50258.1]
  C7M40_01347 (Bglh_1) [QHM49394.1]
  C7M40_02210 (Bglh_4) (fragment) [QHM50244.1]
GH2
  C7M40_02250 (LacL) [QHM50284.1]
GH4
  C7M40_02124 (Sima_1) [QHM50158.1]
  C7M40_03098 (LicH) [QHM51117.1]
  C7M40_02128 (Sima_2) [QHM50162.1]
GH13
  C7M40_02043 (ApU) [QHM50077.1]
  C7M40_01904 (Mall_2) (fragment) [QHM49939.1]
  C7M40_02121 (Mall_5) [QHM50155.1]
  C7M40_01915 (AmyB) [QHM49950.1]
  C7M40_01901 (Mall_1) [QHM49936.1]
  C7M40_01843 (TreA) [QHM49878.1]
  C7M40_01920 (Mall_4) [QHM49955.1]
  C7M40_01905 (Mall_3) (fragment) [QHM49940.1]
  C7M40_02108 (DexB) [QHM50142.1]
  C7M40_02452 (Mall_6) [QHM50482.1]
GH20
  C7M40_02104 [QHM50138.1]
GH25
  C7M40_00572 [QHM48648.1]
  C7M40_02776 [QHM50806.1]
  C7M40_01132 (AcM) [QHM49186.1]
  C7M40_00913 [QHM48985.1]
  C7M40_02556 [QHM50586.1]
GH25+CBM50
  C7M40_00034 [QHM48136.1]
GH31
  C7M40_02201 [QHM50235.1]
GH32
  C7M40_03228 (SacA) [QHM51247.1]
  C7M40_01907 (ScrB) [QHM49942.1]
  C7M40_03205 (SacC) (fragment) [QHM51224.1]
GH36
  C7M40_02248 (AgasK) [QHM50282.1]
GH38
  C7M40_02117 (MngB) [QHM50151.1]
GH42
  C7M40_02263 (GanA) [QHM50297.1]
GH65
  C7M40_02039 (TrepP) [QHM50073.1]
  C7M40_01913 (Malp_2) [QHM49948.1]
  C7M40_02204 (Trep_2) [QHM50238.1]
  C7M40_00604 (Malp_1) [QHM48680.1]
GH73
  C7M40_02915 (Lytg_3) [QHM50941.1]
  C7M40_01149 (Lytg_1) [QHM49203.1]
  C7M40_02505 (Lytg_2) [QHM50535.1]
  C7M40_03309 (LytG) [QHM51328.1]
GH78
  C7M40_02259 [QHM50293.1]
  C7M40_02261 [QHM50295.1]
GH85+CBM32
  C7M40_01911 [QHM49946.1]
GH92
  C7M40_02114 [QHM50148.1]
GH125
  C7M40_02116 [QHM50150.1]
GH170
  C7M40_02211 [QHM50245.1]
  C7M40_02818 [QHM50844.1]
  C7M40_01856 [QHM49891.1]
  C7M40_02225 [QHM50259.1]
GHnc
  C7M40_00921 [QHM48993.1]
  C7M40_00029 [QHM48131.1]
GT2
  C7M40_00859 (YkoT) [QHM48934.1]
  C7M40_01091 (Epsh_1) [QHM49146.1]
  C7M40_01114 (WbbL) [QHM49169.1]
  C7M40_02865 (IcaA) [QHM50891.1]
  C7M40_00330 [QHM48406.1]
  C7M40_02804 (Epsh_2) [QHM50830.1]
  C7M40_00861 (CsbB) [QHM48936.1]
  C7M40_00519 [QHM48595.1]
  C7M40_00775 (PgaC) [QHM48850.1]
  C7M40_00305 (WbnJ) [QHM48382.1]
  C7M40_01714 (SunS) [QHM49749.1]
  C7M40_01111 [QHM49166.1]
GT4
  C7M40_00303 (EpsF) [QHM48380.1]
  C7M40_01110 (MshA) [QHM49165.1]
  C7M40_02910 (PglH) [QHM50936.1]
  C7M40_01015 (Tage_2) [QHM49086.1]
  C7M40_01008 (Gtf1_1) [QHM49079.1]
  C7M40_01047 (CpoA) [QHM49102.1]
  C7M40_01009 (Tage_1) [QHM49080.1]
  C7M40_02752 (Gtf1_3) [QHM50782.1]
  C7M40_00302 (WbnH) [QHM48379.1]
  C7M40_03017 (Tage_3) [QHM51042.1]
  C7M40_01048 [QHM49103.1]
  C7M40_02751 (Gtf1_2) [QHM50781.1]
GT5
  C7M40_02045 (GlgA) [QHM50079.1]
GT26
  C7M40_01582 (TagA) [QHM49626.1]
GT28
  C7M40_00229 (MurG) [QHM48306.1]
GT35
  C7M40_02044 (GlgP) [QHM50078.1]
GT51
  C7M40_00585 (PonA) [QHM48661.1]
  C7M40_00876 (PbpF) [QHM48951.1]
GT111
  C7M40_01092 [QHM49147.1]
GT119
  C7M40_00271 (FtsW) [QHM48348.1]
  C7M40_00072 (Roda_1) [QHM48174.1]
  C7M40_00325 (Roda_2) [QHM48401.1]
CE9
  C7M40_01584 (NagA) [QHM49628.1]
AA10
  C7M40_00629 (GbpA) [QHM48705.1]
CBM34+GH13
  C7M40_02827 (BbmA) [QHM50853.1]
CBM48+GH13
  C7M40_02048 (GlgB) [QHM50082.1]
CBM50
  C7M40_01809 (Iap_2) [QHM49844.1]
  C7M40_01810 (Isaa_1) [QHM49845.1]
  C7M40_02300 [QHM50333.1]
  C7M40_00474 [QHM48550.1]
  C7M40_02749 (LytN) [QHM50779.1]
CBM50+CBM50
  C7M40_00254 (LytE) [QHM48331.1]
CBM50+GHnc
  C7M40_02618 (Isaa_3) [QHM50648.1]
  C7M40_02617 (Isaa_2) [QHM50647.1]